MapMan bin: Enzyme classification > EC_1 oxidoreductases > EC_1.13 oxidoreductase acting on single donor with incorporation of molecular oxygen (oxygenase)
Species: Capsicum annuum
Database: MapMan bin assignment (PLAZA 5.0)
Identifier: 50.1.12
Parent bin: Enzyme classification > EC_1 oxidoreductases

Genes assigned to this bin (17):
- CAN.G1003.11
- CAN.G1034.33
- CAN.G1034.34
- CAN.G1034.37
- CAN.G1034.38
- CAN.G1152.14
- CAN.G26.38
- CAN.G388.79
- CAN.G394.2
- CAN.G396.15
- CAN.G466.4
- CAN.G485.12
- CAN.G532.31
- CAN.G649.20
- CAN.G907.15
- CAN.G907.16
- CAN.G907.17
